Organism: Malus domestica. Proteins placed by automatic annotation (unreviewed entries).

Sub-pathway: XMP from IMP
Step 1 of 1: IMP dehydrogenase (EC 1.1.1.205). Genes: DVH24_021942 (A0A498ITR2), DVH24_021937 (A0A498IX28), DVH24_021925 (A0A498IY82), DVH24_010925 (A0A498JT41), DVH24_010932 (A0A498JUJ5)
  IMP + NAD(+) + H2O = XMP + NADH + H(+) [RHEA:11708]

Pathway: XMP biosynthesis via de novo pathway (purine metabolism) in Malus domestica.
